Protein translocation > chloroplast > inner envelope TIC translocation system > redox regulon complex > component Tic62
Marchantia polymorpha, MapMan bin assignment (PLAZA 5.0)

Identifier: 23.1.3.5.3
Parent bin: Protein translocation > chloroplast > inner envelope TIC translocation system > redox regulon complex

Genes assigned to this bin (1):
- Mapoly0002s0130
